Organism: Aquibium oceanicum. Proteins placed by automatic annotation (unreviewed entries).

Sub-pathway: D-glyceraldehyde 3-phosphate and glycerone phosphate from D-glucose
Step 2 of 4: glucose-6-phosphate isomerase (EC 5.3.1.9). Genes: pgi (BSQ44_20765, A0A1L3SVX1)
  alpha-D-glucose 6-phosphate = beta-D-fructose 6-phosphate [RHEA:11816]

Sub-pathway: D-glyceraldehyde 3-phosphate from glycerone phosphate
Step 1 of 1: triose-phosphate isomerase (EC 5.3.1.1). Genes: tpiA (BSQ44_13860, A0A1L3SSB5)
  D-glyceraldehyde 3-phosphate = dihydroxyacetone phosphate [RHEA:18585]

Sub-pathway: pyruvate from D-glyceraldehyde 3-phosphate
Step 2 of 5: phosphoglycerate kinase (EC 2.7.2.3). Genes: pgk (BSQ44_01215, A0A1L3SLA9)
  (2R)-3-phosphoglycerate + ATP = (2R)-3-phospho-glyceroyl phosphate + ADP [RHEA:14801]
Step 3 of 5: phosphoglycerate mutase (2,3-diphosphoglycerate-dependent) (EC 5.4.2.11); phosphoglycerate mutase (2,3-diphosphoglycerate-independent) (EC 5.4.2.12). Genes: gpmA (BSQ44_03660, A0A1L3SMJ6)
  (2R)-2-phosphoglycerate = (2R)-3-phosphoglycerate [RHEA:15901]
Step 4 of 5: phosphopyruvate hydratase (EC 4.2.1.11). Genes: eno (BSQ44_15335, A0A1L3ST29)
  (2R)-2-phosphoglycerate = phosphoenolpyruvate + H2O [RHEA:10164]
Step 5 of 5: pyruvate kinase (EC 2.7.1.40). Genes: BSQ44_01680 (A0A1L3SLP8)
  pyruvate + ATP = phosphoenolpyruvate + ADP + H(+) [RHEA:18157]

Not placed at a step:
Other members. Genes: BSQ44_01205 (A0A1L3SL64)

Pathway: glycolysis (carbohydrate degradation) in Aquibium oceanicum.
